# Histidine metabolism - Penicillium digitatum
KEGG pathway pdp00340
Organism: Penicillium digitatum (Eukaryotes > Fungi > Ascomycetes > Eurotiomycetes)
Projected from a reference pathway through KEGG orthologs, so not all of it need apply to this organism.
Class: Metabolism > Amino acid metabolism

[Histidine biosynthesis, PRPP => histidine (module M00026, complete in this genome)]
(1) 5-Phospho-alpha-D-ribose 1-diphosphate <=> 1-(5-Phospho-D-ribosyl)-ATP. 1-(5-Phospho-D-ribosyl)-ATP + Diphosphate <=> ATP + 5-Phospho-alpha-D-ribose 1-diphosphate (R01071, EC 2.4.2.17). Catalysed by ATP phosphoribosyltransferase: PDIP_58370.
(2) 1-(5-Phospho-D-ribosyl)-ATP => Phosphoribosyl-AMP. 1-(5-Phospho-D-ribosyl)-ATP + H2O <=> Phosphoribosyl-AMP + Diphosphate (R04035, EC 3.6.1.31). Catalysed by phosphoribosyl-ATP pyrophosphohydrolase / phosphoribosyl-AMP cyclohydrolase / histidinol dehydrogenase: PDIP_66400.
(3) Phosphoribosyl-AMP => 5-(5-Phospho-D-ribosylaminoformimino)-1-(5-phosphoribosyl)-imidazole-4-carboxamide. Phosphoribosyl-AMP + H2O <=> 5-(5-Phospho-D-ribosylaminoformimino)-1-(5-phosphoribosyl)-imidazole-4-carboxamide (R04037, EC 3.5.4.19). Catalysed by phosphoribosyl-ATP pyrophosphohydrolase / phosphoribosyl-AMP cyclohydrolase / histidinol dehydrogenase: PDIP_66400.
(4) 5-(5-Phospho-D-ribosylaminoformimino)-1-(5-phosphoribosyl)-imidazole-4-carboxamide <=> N-(5'-Phospho-D-1'-ribulosylformimino)-5-amino-1-(5''-phospho-D-ribosyl)-4-imidazolecarboxamide (R04640, EC 5.3.1.16). Catalysed by phosphoribosylformimino-5-aminoimidazole carboxamide ribotide isomerase: PDIP_54240.
(5) N-(5'-Phospho-D-1'-ribulosylformimino)-5-amino-1-(5''-phospho-D-ribosyl)-4-imidazolecarboxamide => D-erythro-1-(Imidazol-4-yl)glycerol 3-phosphate. N-(5'-Phospho-D-1'-ribulosylformimino)-5-amino-1-(5''-phospho-D-ribosyl)-4-imidazolecarboxamide + L-Glutamine <=> D-erythro-1-(Imidazol-4-yl)glycerol 3-phosphate + 1-(5'-Phosphoribosyl)-5-amino-4-imidazolecarboxamide + L-Glutamate (R04558, EC 4.3.2.10). Catalysed by imidazole glycerol-phosphate synthase: PDIP_56810.
(6) D-erythro-1-(Imidazol-4-yl)glycerol 3-phosphate => 3-(Imidazol-4-yl)-2-oxopropyl phosphate. D-erythro-1-(Imidazol-4-yl)glycerol 3-phosphate <=> 3-(Imidazol-4-yl)-2-oxopropyl phosphate + H2O (R03457, EC 4.2.1.19). Catalysed by imidazoleglycerol-phosphate dehydratase: PDIP_18150.
(7) 3-(Imidazol-4-yl)-2-oxopropyl phosphate <=> L-Histidinol phosphate. L-Histidinol phosphate + 2-Oxoglutarate <=> 3-(Imidazol-4-yl)-2-oxopropyl phosphate + L-Glutamate (R03243, EC 2.6.1.9). Catalysed by histidinol-phosphate aminotransferase: PDIP_66960.
(8) L-Histidinol phosphate => L-Histidinol. L-Histidinol phosphate + H2O <=> L-Histidinol + Orthophosphate (R03013, EC 3.1.3.15). Catalysed by histidinol-phosphatase (PHP family): PDIP_15190.
(9) L-Histidinol => L-Histidinal. L-Histidinol + NAD+ <=> L-Histidinal + NADH + H+ (R03012, EC 1.1.1.23). Catalysed by phosphoribosyl-ATP pyrophosphohydrolase / phosphoribosyl-AMP cyclohydrolase / histidinol dehydrogenase: PDIP_66400.
(10) L-Histidinal => L-Histidine. L-Histidinal + H2O + NAD+ <=> L-Histidine + NADH + H+ (R01163, EC 1.1.1.23). Catalysed by phosphoribosyl-ATP pyrophosphohydrolase / phosphoribosyl-AMP cyclohydrolase / histidinol dehydrogenase: PDIP_66400.

[Ergothioneine biosynthesis, fungi, histidine => ergothioneine (module M01061, complete in this genome)]
(1) L-Histidine => Hercynine. L-Histidine + 3 S-Adenosyl-L-methionine + H+ <=> Hercynine + 3 S-Adenosyl-L-homocysteine (R01169, EC 2.1.1.44). Catalysed by L-histidine Nalpha-methyltransferase / hercynylcysteine S-oxide synthase: PDIP_81160.
(2) Hercynine => S-(Hercyn-2-yl)-L-cysteine S-oxide. Hercynine + L-Cysteine + Oxygen <=> S-(Hercyn-2-yl)-L-cysteine S-oxide + H2O (R11014, EC 1.21.3.10). Catalysed by L-histidine Nalpha-methyltransferase / hercynylcysteine S-oxide synthase: PDIP_81160.
(3) S-(Hercyn-2-yl)-L-cysteine S-oxide => Ergothioneine. S-(Hercyn-2-yl)-L-cysteine S-oxide + Reduced acceptor <=> Ergothioneine + Pyruvate + Ammonia + Acceptor (R11023, EC 4.4.1.36). Catalysed by hercynylcysteine S-oxide lyase: PDIP_79370.

[Further reactions]
- Imidazole-4-acetaldehyde => Imidazole-4-acetate. Imidazole-4-acetaldehyde + NAD+ + H2O <=> Imidazole-4-acetate + NADH + H+ (R04065, EC 1.2.1.3). Catalysed by aldehyde dehydrogenase (NAD+): PDIP_11200, PDIP_13880, PDIP_65170, PDIP_73110, PDIP_73240, PDIP_74740, PDIP_83080.
- N-Methylhistamine => Methylimidazole acetaldehyde. N-Methylhistamine + H2O + Oxygen <=> Methylimidazole acetaldehyde + Ammonia + Hydrogen peroxide (R04674, EC 1.4.3.4). Catalysed by monoamine oxidase: PDIP_40530.
- Carnosine => beta-Alanyl-N(pi)-methyl-L-histidine. S-Adenosyl-L-methionine + Carnosine <=> S-Adenosyl-L-homocysteine + beta-Alanyl-N(pi)-methyl-L-histidine (R02144, EC 2.1.1.22). Catalysed by carnosine N-methyltransferase: PDIP_05670.

[Modules complete in this genome]
- Histidine biosynthesis, PRPP => histidine (M00026)
- Ergothioneine biosynthesis, fungi, histidine => ergothioneine (M01061)
